Cationic antimicrobial peptide (CAMP) resistance - Mangrovibacter phragmitis
KEGG pathway mphg01503
Organism: Mangrovibacter phragmitis (Prokaryotes > Bacteria > Enterobacteria > Mangrovibacter)
Genes are placed on KEGG's reference pathway by orthology. The organism may not use every step.
Class: Human Diseases > Drug resistance: antimicrobial

[Interactions and regulation (reference wiring, genes placed by orthology)]
  C18G peptide activates phoQ.
  phoQ activates phoP.
  phoP induces expression of pagP, arnB, arnC, arnA, arnD, arnT, arnE and arnF.
  pmrB activates pmrA.
  pmrA induces expression of arnB, arnC, arnA, arnD, arnT, arnE, arnF and eptA.
  sapA binds sapB.
  sapD binds sapB.
  sapF binds sapC.
  nlpE activates cpxA.
  cpxA activates cpxR.
  cpxR induces expression of amiA/amiC/amiB, MPHASIOC01_000860 [ldtA_B_C_E], degP, dsbA, ppiA and marA/MPHASIOC01_004043 [marA].
  marA/MPHASIOC01_004043 [marA] induces expression of MPHASIOC01_003267 [acrA]/MPHASIOC01_004127 [acrA], acrB/MPHASIOC01_002115 [acrB]/MPHASIOC01_003266 [acrB] and tolC.
  MPHASIOC01_003267 [acrA]/MPHASIOC01_004127 [acrA] binds acrB/MPHASIOC01_002115 [acrB]/MPHASIOC01_003266 [acrB].
  The complex of MPHASIOC01_003267 [acrA]/MPHASIOC01_004127 [acrA] + acrB/MPHASIOC01_002115 [acrB]/MPHASIOC01_003266 [acrB] binds tolC.
  lpxA activates KDO2-lipid A.

[Genes]
  phoQ (MPHASIOC01_000894): (GenBank) two-component system sensor histidine kinase PhoQ [K07637; EC 2.7.13.3]
  phoP (MPHASIOC01_000895): (GenBank) two-component system response regulator PhoP [K07660]
  eptB (MPHASIOC01_000269): (GenBank) kdo(2)-lipid [K12975; EC 2.7.8.42]
  pagP (MPHASIOC01_003955): (GenBank) lipid IV(A) palmitoyltransferase PagP [K12973; EC 2.3.1.251]
  arnB (MPHASIOC01_000342): (GenBank) UDP-4-amino-4-deoxy-L-arabinose aminotransferase [K07806; EC 2.6.1.87]
  arnC (MPHASIOC01_000343): (GenBank) undecaprenyl-phosphate 4-deoxy-4-formamido-L-arabinose transferase [K10012; EC 2.4.2.53]
  arnA (MPHASIOC01_000344): (GenBank) bifunctional UDP-4-amino-4-deoxy-L-arabinose formyltransferase/UDP-glucuronic acid oxidase ArnA [K10011; EC 2.1.2.13, 1.1.1.305]
  arnD (MPHASIOC01_000345): (GenBank) 4-deoxy-4-formamido-L-arabinose-phosphoundecaprenol deformylase [K13014; EC 3.5.1.-]
  arnT (MPHASIOC01_000346): (GenBank) lipid IV(A) 4-amino-4-deoxy-L-arabinosyltransferase [K07264; EC 2.4.2.43]
  arnE (MPHASIOC01_000347): (GenBank) 4-amino-4-deoxy-L-arabinose-phosphoundecaprenol flippase subunit ArnE [K12962]
  arnF (MPHASIOC01_000348): (GenBank) 4-amino-4-deoxy-L-arabinose-phosphoundecaprenol flippase subunit ArnF [K12963]
  pmrB (MPHASIOC01_003684): (GenBank) two-component system sensor histidine kinase PmrB [K07643; EC 2.7.13.3]
  pmrA (MPHASIOC01_003683): (GenBank) two-component system response regulator PmrA [K07771]
  eptA (MPHASIOC01_001092): (GenBank) phosphoethanolamine transferase EptA [K03760; EC 2.7.8.43]
  MPHASIOC01_004681: phosphoethanolamine--lipid
  sapA (MPHASIOC01_001360): (GenBank) ABC transporter substrate-binding protein SapA [K19226]
  sapB (MPHASIOC01_001361): (GenBank) putrescine export ABC transporter permease SapB [K19227]
  sapC (MPHASIOC01_001362): (GenBank) putrescine export ABC transporter permease SapC [K19228]
  sapD (MPHASIOC01_001363): (GenBank) putrescine export ABC transporter ATP-binding protein SapD [K19229]
  sapF (MPHASIOC01_001364): (GenBank) putrescine export ABC transporter ATP-binding protein SapF [K19230]
  nlpE (MPHASIOC01_004425): (GenBank) envelope stress response activation lipoprotein NlpE [K06079]
  cpxA (MPHASIOC01_005367): (GenBank) envelope stress sensor histidine kinase CpxA [K07640; EC 2.7.13.3]
  cpxR (MPHASIOC01_005366): (GenBank) envelope stress response regulator transcription factor CpxR [K07662]
  amiA (MPHASIOC01_002754): (GenBank) N-acetylmuramoyl-L-alanine amidase AmiA [K01448; EC 3.5.1.28]
  amiC (MPHASIOC01_003223): (GenBank) N-acetylmuramoyl-L-alanine amidase AmiC [K01448; EC 3.5.1.28]
  amiB (MPHASIOC01_004940): (GenBank) N-acetylmuramoyl-L-alanine amidase AmiB [K01448; EC 3.5.1.28]
  MPHASIOC01_000860: L,D-transpeptidase family protein [K19236]
  degP (MPHASIOC01_004455): (GenBank) serine endoprotease DegP [K04771; EC 3.4.21.107]
  dsbA (MPHASIOC01_005450): (GenBank) thiol:disulfide interchange protein DsbA [K03673; EC 1.8.4.15]
  ppiA (MPHASIOC01_003827): (GenBank) peptidylprolyl isomerase [K03767; EC 5.2.1.8]
  marA (MPHASIOC01_001192): (GenBank) MDR efflux pump AcrAB transcriptional activator MarA [K13632]
  MPHASIOC01_004043: helix-turn-helix domain-containing protein [K13632]
  MPHASIOC01_003267: efflux RND transporter periplasmic adaptor subunit [K03585]
  MPHASIOC01_004127: efflux RND transporter periplasmic adaptor subunit [K03585]
  MPHASIOC01_002115: efflux RND transporter permease subunit [K18138]
  MPHASIOC01_003266: efflux RND transporter permease subunit [K18138]
  acrB (MPHASIOC01_004128): (GenBank) multidrug efflux RND transporter permease subunit AcrB [K18138]
  tolC (MPHASIOC01_003511): (GenBank) outer membrane channel protein TolC [K12340]
  lpxA (MPHASIOC01_004437): (GenBank) acyl-ACP--UDP-N-acetylglucosamine O-acyltransferase [K00677; EC 2.3.1.129]
